Citrate cycle (TCA cycle) - Brenneria izadpanahii
KEGG pathway biz00020
Organism: Brenneria izadpanahii (Prokaryotes > Bacteria > Enterobacteria > Brenneria)
The steps and any description are KEGG's general ones. This genome's genes are matched to them by orthology.
Class: Metabolism > Carbohydrate metabolism

The citrate cycle (TCA cycle, Krebs cycle) is an important aerobic pathway for the final steps of the oxidation of carbohydrates and fatty acids. The cycle starts with acetyl-CoA, the activated form of acetate, derived from glycolysis and pyruvate oxidation for carbohydrates and from beta oxidation of fatty acids. The two-carbon acetyl group in acetyl-CoA is transferred to the four-carbon compound of oxaloacetate to form the six-carbon compound of citrate. In a series of reactions two carbons in citrate are oxidized to CO2 and the reaction pathway supplies NADH for use in the oxidative phosphorylation and other metabolic processes. The pathway also supplies important precursor metabolites including 2-oxoglutarate. At the end of the cycle the remaining four-carbon part is transformed back to oxaloacetate. According to the genome sequence data, many organisms seem to lack genes for the full cycle, but contain genes for specific segments.

Citrate cycle (TCA cycle, Krebs cycle) (module M00009, complete in this genome)
1) Acetyl-CoA + Oxaloacetate <=> Citrate. Citrate + CoA <=> Acetyl-CoA + H2O + Oxaloacetate (R00351, EC 2.3.3.1). Catalysed by citrate synthase: HC231_16550, HC231_01845.
2) Citrate <=> Isocitrate. Citrate <=> cis-Aconitate + H2O (R01325, EC 4.2.1.3). Catalysed by aconitate hydratase: acnA (HC231_12095); aconitate hydratase 2 / 2-methylisocitrate dehydratase: acnB (HC231_03795). Then: Isocitrate <=> cis-Aconitate + H2O (R01900, EC 4.2.1.3). Catalysed by aconitate hydratase: acnA; aconitate hydratase 2 / 2-methylisocitrate dehydratase: acnB. Alternatively: Citrate <=> Isocitrate (R01324, EC 4.2.1.3). Catalysed by aconitate hydratase: acnA; aconitate hydratase 2 / 2-methylisocitrate dehydratase: acnB.
3) Isocitrate => 2-Oxoglutarate. Isocitrate + NADP+ <=> Oxalosuccinate + NADPH + H+ (R01899, EC 1.1.1.42). Catalysed by isocitrate dehydrogenase: icd (HC231_10075). Then: Oxalosuccinate <=> 2-Oxoglutarate + CO2 (R00268, EC 1.1.1.42). Catalysed by isocitrate dehydrogenase: icd. Alternatively: Isocitrate + NADP+ <=> 2-Oxoglutarate + CO2 + NADPH + H+ (R00267, EC 1.1.1.42). Catalysed by isocitrate dehydrogenase: icd.
4) 2-Oxoglutarate + Enzyme N6-(lipoyl)lysine => [Dihydrolipoyllysine-residue succinyltransferase] S-succinyldihydrolipoyllysine. 2-Oxoglutarate + Thiamin diphosphate <=> 3-Carboxy-1-hydroxypropyl-ThPP + CO2 (R00621, EC 1.2.4.2). Catalysed by 2-oxoglutarate dehydrogenase E1 component: sucA (HC231_16525). Then: 3-Carboxy-1-hydroxypropyl-ThPP + Enzyme N6-(lipoyl)lysine <=> [Dihydrolipoyllysine-residue succinyltransferase] S-succinyldihydrolipoyllysine + Thiamin diphosphate (R03316, EC 1.2.4.2). Catalysed by 2-oxoglutarate dehydrogenase E1 component: sucA. Alternatively: 2-Oxoglutarate + Enzyme N6-(lipoyl)lysine <=> [Dihydrolipoyllysine-residue succinyltransferase] S-succinyldihydrolipoyllysine + CO2 (R01700, EC 1.2.4.2). Catalysed by 2-oxoglutarate dehydrogenase E1 component: sucA.
5) [Dihydrolipoyllysine-residue succinyltransferase] S-succinyldihydrolipoyllysine <=> Succinyl-CoA + Enzyme N6-(dihydrolipoyl)lysine. Succinyl-CoA + Enzyme N6-(dihydrolipoyl)lysine <=> CoA + [Dihydrolipoyllysine-residue succinyltransferase] S-succinyldihydrolipoyllysine (R02570, EC 2.3.1.61). Catalysed by 2-oxoglutarate dehydrogenase E2 component (dihydrolipoamide succinyltransferase): odhB (HC231_16520).
6) Enzyme N6-(dihydrolipoyl)lysine <=> Enzyme N6-(lipoyl)lysine. Enzyme N6-(dihydrolipoyl)lysine + NAD+ <=> Enzyme N6-(lipoyl)lysine + NADH + H+ (R07618, EC 1.8.1.4). Catalysed by dihydrolipoyl dehydrogenase: lpdA (HC231_03745).
7) Succinyl-CoA <=> Succinate. ATP + Succinate + CoA <=> ADP + Orthophosphate + Succinyl-CoA (R00405, EC 6.2.1.5). Catalysed by succinyl-CoA synthetase alpha subunit: sucD (HC231_16510); succinyl-CoA synthetase beta subunit: sucC (HC231_16515).
8) Succinate <=> Fumarate. Quinone + Succinate <=> Hydroquinone + Fumarate (R02164, EC 1.3.5.1). Catalysed by succinate dehydrogenase flavoprotein subunit: sdhA (HC231_16535); succinate dehydrogenase iron-sulfur subunit: HC231_16530; succinate dehydrogenase cytochrome b subunit: sdhC (HC231_16545); succinate dehydrogenase membrane anchor subunit: sdhD (HC231_16540); succinate dehydrogenase flavoprotein subunit: frdA (HC231_02560), HC231_03435; succinate dehydrogenase iron-sulfur subunit: HC231_02555, HC231_03450; succinate dehydrogenase subunit C: frdC (HC231_02550), HC231_03445; succinate dehydrogenase subunit D: frdD (HC231_02545), HC231_03440.
9) Fumarate <=> (S)-Malate. (S)-Malate <=> Fumarate + H2O (R01082, EC 4.2.1.2). Catalysed by fumarate hydratase, class I: HC231_18920, HC231_23670; fumarate hydratase, class II: fumC (HC231_10955).
10) (S)-Malate => Oxaloacetate. (S)-Malate + NAD+ <=> Oxaloacetate + NADH + H+ (R00342, EC 1.1.1.37). Catalysed by malate dehydrogenase: mdh (HC231_20390). Alternatively: (S)-Malate + Quinone <=> Oxaloacetate + Hydroquinone (R00361, EC 1.1.5.4). Catalysed by malate dehydrogenase (quinone): mqo (HC231_06950).

Pyruvate oxidation, pyruvate => acetyl-CoA (module M00307, complete in this genome)
1) Pyruvate + Thiamin diphosphate => 2-(alpha-Hydroxyethyl)thiamine diphosphate. Pyruvate + Thiamin diphosphate <=> 2-(alpha-Hydroxyethyl)thiamine diphosphate + CO2 (R00014, EC 1.2.4.1). Catalysed by pyruvate dehydrogenase E1 component: aceE (HC231_03735).
2) 2-(alpha-Hydroxyethyl)thiamine diphosphate + Enzyme N6-(lipoyl)lysine <=> [Dihydrolipoyllysine-residue acetyltransferase] S-acetyldihydrolipoyllysine + Thiamin diphosphate (R03270, EC 1.2.4.1). Catalysed by pyruvate dehydrogenase E1 component: aceE.
3) [Dihydrolipoyllysine-residue acetyltransferase] S-acetyldihydrolipoyllysine <=> Acetyl-CoA + Enzyme N6-(dihydrolipoyl)lysine. Acetyl-CoA + Enzyme N6-(dihydrolipoyl)lysine <=> CoA + [Dihydrolipoyllysine-residue acetyltransferase] S-acetyldihydrolipoyllysine (R02569, EC 2.3.1.12). Catalysed by pyruvate dehydrogenase E2 component (dihydrolipoyllysine-residue acetyltransferase): aceF (HC231_03740).
  Alternative to steps 1-3: Pyruvate => Acetyl-CoA. Pyruvate + CoA + NAD+ <=> Acetyl-CoA + CO2 + NADH + H+ (R00209, EC 1.2.1.104). Catalysed by pyruvate dehydrogenase E1 component: aceE; dihydrolipoyl dehydrogenase: lpdA; pyruvate dehydrogenase E2 component (dihydrolipoyllysine-residue acetyltransferase): aceF. Alternatively: 2 Reduced ferredoxin + Acetyl-CoA + CO2 + 2 H+ <=> 2 Oxidized ferredoxin + Pyruvate + CoA (R01196, EC 1.2.7.1). Catalysed by pyruvate ferredoxin oxidoreductase alpha subunit: porA (HC231_15820); pyruvate ferredoxin oxidoreductase beta subunit: HC231_15815; pyruvate ferredoxin oxidoreductase delta subunit: HC231_15825; pyruvate ferredoxin oxidoreductase gamma subunit: HC231_15830; pyruvate-ferredoxin/flavodoxin oxidoreductase: nifJ (HC231_19325). Alternatively: Pyruvate + CoA + Oxidized flavodoxin <=> Acetyl-CoA + CO2 + Reduced flavodoxin (R10866, EC 1.2.8.1). Catalysed by pyruvate-ferredoxin/flavodoxin oxidoreductase: nifJ.
4) Enzyme N6-(dihydrolipoyl)lysine <=> Enzyme N6-(lipoyl)lysine. Reaction R07618 (lpdA), as in step 6 of module M00009.

Further reactions
  Oxaloacetate => Phosphoenolpyruvate. ATP + Oxaloacetate <=> ADP + Phosphoenolpyruvate + CO2 (R00341, EC 4.1.1.49). Catalysed by phosphoenolpyruvate carboxykinase (ATP): pckA (HC231_01915).

Compounds on the reference map, across all species
Pyruvate; Acetyl-CoA; 2-Oxoglutarate; Oxaloacetate; Succinate; Thiamin diphosphate; Phosphoenolpyruvate; Succinyl-CoA; Fumarate; (S)-Malate; Citrate; Isocitrate; cis-Aconitate; 2-(alpha-Hydroxyethyl)thiamine diphosphate; Oxalosuccinate; 3-Carboxy-1-hydroxypropyl-ThPP; Enzyme N6-(lipoyl)lysine; Enzyme N6-(dihydrolipoyl)lysine; [Dihydrolipoyllysine-residue succinyltransferase] S-succinyldihydrolipoyllysine; [Dihydrolipoyllysine-residue acetyltransferase] S-acetyldihydrolipoyllysine

Modules complete in this genome
  Citrate cycle, first carbon oxidation, oxaloacetate => 2-oxoglutarate (M00010)
  Citrate cycle, second carbon oxidation, 2-oxoglutarate => oxaloacetate (M00011)
  Gluconeogenesis, oxaloacetate => fructose-6P (M00003)
  Citrate cycle (TCA cycle, Krebs cycle) (M00009)
  Pyruvate oxidation, pyruvate => acetyl-CoA (M00307)

Related pathways
  Glycolysis / Gluconeogenesis; Ascorbate and aldarate metabolism; Fatty acid biosynthesis; Fatty acid degradation; Oxidative phosphorylation; Arginine biosynthesis; Alanine, aspartate and glutamate metabolism; Valine, leucine and isoleucine degradation; Tyrosine metabolism; D-Amino acid metabolism; Glyoxylate and dicarboxylate metabolism
